Peptidoglycan biosynthesis in Conchiformibius steedae

Class: Cell wall biogenesis. Proteins placed by automatic annotation (unreviewed entries).

Member: D-alanine--D-alanine ligase (EC 6.3.2.4). Genes: ddl (EII21_04045, A0A3P2A5Q3)
  2 D-alanine + ATP = D-alanyl-D-alanine + ADP + phosphate + H(+) [RHEA:11224]
Member: UDP-N-acetylmuramate dehydrogenase (EC 1.3.1.98). Genes: murB (EII21_04680, A0A3P2A546)
  UDP-N-acetyl-alpha-D-muramate + NADP(+) = UDP-N-acetyl-3-O-(1-carboxyvinyl)-alpha-D-glucosamine + NADPH + H(+) [RHEA:12248]
Member: glutamate racemase (EC 5.1.1.3). Genes: murI (EII21_03500, A0A3P2A888)
  L-glutamate = D-glutamate [RHEA:12813]
Member: UDP-N-acetylmuramoyl-L-alanine--D-glutamate ligase (EC 6.3.2.9). Genes: murD (EII21_02250, A0A3P2AC70)
  UDP-N-acetyl-alpha-D-muramoyl-L-alanine + D-glutamate + ATP = UDP-N-acetyl-alpha-D-muramoyl-L-alanyl-D-glutamate + ADP + phosphate + H(+) [RHEA:16429]
Member: UDP-N-acetylglucosamine 1-carboxyvinyltransferase (EC 2.5.1.7). Genes: murA (EII21_04010, A0A3P2A933)
  phosphoenolpyruvate + UDP-N-acetyl-alpha-D-glucosamine = UDP-N-acetyl-3-O-(1-carboxyvinyl)-alpha-D-glucosamine + phosphate [RHEA:18681]
Member: UDP-N-acetylmuramate--L-alanine ligase (EC 6.3.2.8). Genes: murC (EII21_04050, A0A3P2A781)
  UDP-N-acetyl-alpha-D-muramate + L-alanine + ATP = UDP-N-acetyl-alpha-D-muramoyl-L-alanine + ADP + phosphate + H(+) [RHEA:23372]
Member: UDP-N-acetylmuramoyl-L-alanyl-D-glutamate--2,6-diaminopimelate ligase (EC 6.3.2.13). Genes: murE (EII21_02275, A0A3P2A8F3)
  UDP-N-acetyl-alpha-D-muramoyl-L-alanyl-D-glutamate + meso-2,6-diaminopimelate + ATP = UDP-N-acetyl-alpha-D-muramoyl-L-alanyl-gamma-D-glutamyl-meso-2,6-diaminopimelate + ADP + phosphate + H(+) [RHEA:23676]
Member: peptidoglycan glycosyltransferase (EC 2.4.99.28). Genes: mtgA (EII21_07525, A0A3P2A354), EII21_02600 (A0A3P2A8I6), rodA (EII21_03470, A0A3P2A9U9)
  [GlcNAc-(1->4)-Mur2Ac(oyl-L-Ala-gamma-D-Glu-L-Lys-D-Ala-D-Ala)](n)-di-trans,octa-cis-undecaprenyl diphosphate + beta-D-GlcNAc-(1->4)-Mur2Ac(oyl-L-Ala-gamma-D-Glu-L-Lys-D-Ala-D-Ala)-di-trans,octa-cis-undecaprenyl diphosphate = [GlcNAc-(1->4)-Mur2Ac(oyl-L-Ala-gamma-D-Glu-L-Lys-D-Ala-D-Ala)](n+1)-di-trans,octa-cis-undecaprenyl diphosphate + di-trans,octa-cis-undecaprenyl diphosphate + H(+) [RHEA:23708]
Member: UDP-N-acetylmuramoyl-tripeptide--D-alanyl-D-alanine ligase (EC 6.3.2.10). Genes: murF (EII21_02265, A0A3P2A8W3)
  D-alanyl-D-alanine + UDP-N-acetyl-alpha-D-muramoyl-L-alanyl-gamma-D-glutamyl-meso-2,6-diaminopimelate + ATP = UDP-N-acetyl-alpha-D-muramoyl-L-alanyl-gamma-D-glutamyl-meso-2,6-diaminopimeloyl-D-alanyl-D-alanine + ADP + phosphate + H(+) [RHEA:28374]
Member: phospho-N-acetylmuramoyl-pentapeptide-transferase (EC 2.7.8.13). Genes: mraY (EII21_02260, A0A3P2A8C8)
  UDP-N-acetyl-alpha-D-muramoyl-L-alanyl-gamma-D-glutamyl-meso-2,6-diaminopimeloyl-D-alanyl-D-alanine + di-trans,octa-cis-undecaprenyl phosphate = di-trans,octa-cis-undecaprenyl diphospho-N-acetyl-alpha-D-muramoyl-L-alanyl-D-glutamyl-meso-2,6-diaminopimeloyl-D-alanyl-D-alanine + UMP [RHEA:28386]
Member: undecaprenyldiphospho-muramoylpentapeptide beta-N-acetylglucosaminyltransferase (EC 2.4.1.227). Genes: murG (EII21_02170, A0A3P2A723)
  di-trans,octa-cis-undecaprenyl diphospho-N-acetyl-alpha-D-muramoyl-L-alanyl-D-glutamyl-meso-2,6-diaminopimeloyl-D-alanyl-D-alanine + UDP-N-acetyl-alpha-D-glucosamine = di-trans,octa-cis-undecaprenyl diphospho-[N-acetyl-alpha-D-glucosaminyl-(1->4)]-N-acetyl-alpha-D-muramoyl-L-alanyl-D-glutamyl-meso-2,6-diaminopimeloyl-D-alanyl-D-alanine + UDP + H(+) [RHEA:31227]
Other members. Genes: EII21_09225 (A0A3P2A1K0), murJ (EII21_09865, A0A3P2A2C5), mrdA (EII21_03465, A0A3P2A8B2), EII21_05490 (A0A3P2A9S6)
